A KEGG organism pathway
Organism: Tatumella citrea (Prokaryotes > Bacteria > Enterobacteria > Tatumella)
Projected from a reference pathway through KEGG orthologs, so not all of it need apply to this organism.

Reactions
  L-Leucine <=> 4-Methyl-2-oxopentanoate. L-Leucine + 2-Oxoglutarate <=> 4-Methyl-2-oxopentanoate + L-Glutamate (R01090, EC 2.6.1.42). Catalysed by branched-chain amino acid aminotransferase: A7K98_17190, A7K98_19690.
  Enzyme N6-(dihydrolipoyl)lysine => Enzyme N6-(lipoyl)lysine. Enzyme N6-(dihydrolipoyl)lysine + NAD+ <=> Enzyme N6-(lipoyl)lysine + NADH + H+ (R07618, EC 1.8.1.4). Catalysed by dihydrolipoyl dehydrogenase: A7K98_16075.
  2-Methylbut-2-enoyl-CoA => (2S,3S)-3-Hydroxy-2-methylbutanoyl-CoA. (2S,3S)-3-Hydroxy-2-methylbutanoyl-CoA <=> 2-Methylbut-2-enoyl-CoA + H2O (R04204, EC 4.2.1.17). Catalysed by 3-hydroxyacyl-CoA dehydrogenase / enoyl-CoA hydratase / 3-hydroxybutyryl-CoA epimerase: A7K98_13880; 3-hydroxyacyl-CoA dehydrogenase / enoyl-CoA hydratase / 3-hydroxybutyryl-CoA epimerase / enoyl-CoA isomerase: A7K98_18500.
  (2S,3S)-3-Hydroxy-2-methylbutanoyl-CoA <=> 2-Methylacetoacetyl-CoA. (2S,3S)-3-Hydroxy-2-methylbutanoyl-CoA + NAD+ <=> 2-Methylacetoacetyl-CoA + NADH + H+ (R04203, EC 1.1.1.35). Catalysed by 3-hydroxyacyl-CoA dehydrogenase / enoyl-CoA hydratase / 3-hydroxybutyryl-CoA epimerase: A7K98_13880; 3-hydroxyacyl-CoA dehydrogenase / enoyl-CoA hydratase / 3-hydroxybutyryl-CoA epimerase / enoyl-CoA isomerase: A7K98_18500.
  2-Methylacetoacetyl-CoA => Propanoyl-CoA + Acetyl-CoA. Propanoyl-CoA + Acetyl-CoA <=> CoA + 2-Methylacetoacetyl-CoA (R00927, EC 2.3.1.16). Catalysed by acetyl-CoA acyltransferase: A7K98_13885, fadA (A7K98_18505).
  Acetyl-CoA <=> Acetoacetyl-CoA. 2 Acetyl-CoA <=> CoA + Acetoacetyl-CoA (R00238, EC 2.3.1.16, 2.3.1.9). Catalysed by acetyl-CoA C-acetyltransferase: A7K98_09525; acetyl-CoA acyltransferase: A7K98_13885, fadA.
  2-Methylprop-2-enoyl-CoA => (S)-3-Hydroxyisobutyryl-CoA. 2-Methylprop-2-enoyl-CoA + H2O <=> (S)-3-Hydroxyisobutyryl-CoA (R04224, EC 4.2.1.17). Catalysed by 3-hydroxyacyl-CoA dehydrogenase / enoyl-CoA hydratase / 3-hydroxybutyryl-CoA epimerase: A7K98_13880; 3-hydroxyacyl-CoA dehydrogenase / enoyl-CoA hydratase / 3-hydroxybutyryl-CoA epimerase / enoyl-CoA isomerase: A7K98_18500.
  (S)-3-Hydroxyisobutyrate <=> (S)-Methylmalonate semialdehyde. (S)-3-Hydroxyisobutyrate + NAD+ <=> (S)-Methylmalonate semialdehyde + NADH + H+ (R05066, EC 1.1.1.31). Catalysed by 3-hydroxyisobutyrate dehydrogenase: A7K98_08930.
  (S)-Methylmalonate semialdehyde => Methylmalonate. (S)-Methylmalonate semialdehyde + NAD+ + H2O <=> Methylmalonate + NADH + H+ (R03869, EC 1.2.1.3). Catalysed by aldehyde dehydrogenase (NAD+): A7K98_09540, A7K98_19360.
  3-Methylcrotonyl-CoA <=> 3-Hydroxyisovaleryl-CoA. 3-Hydroxyisovaleryl-CoA <=> 3-Methylcrotonyl-CoA + H2O (R04137, EC 4.2.1.17). Catalysed by 3-hydroxyacyl-CoA dehydrogenase / enoyl-CoA hydratase / 3-hydroxybutyryl-CoA epimerase: A7K98_13880; 3-hydroxyacyl-CoA dehydrogenase / enoyl-CoA hydratase / 3-hydroxybutyryl-CoA epimerase / enoyl-CoA isomerase: A7K98_18500.
  L-Valine <=> 3-Methyl-2-oxobutanoic acid. L-Valine + 2-Oxoglutarate <=> 3-Methyl-2-oxobutanoic acid + L-Glutamate (R01214, EC 2.6.1.42). Catalysed by branched-chain amino acid aminotransferase: A7K98_17190, A7K98_19690.
  L-Isoleucine <=> (S)-3-Methyl-2-oxopentanoic acid. L-Isoleucine + 2-Oxoglutarate <=> (S)-3-Methyl-2-oxopentanoic acid + L-Glutamate (R02199, EC 2.6.1.42). Catalysed by branched-chain amino acid aminotransferase: A7K98_17190, A7K98_19690.
  L-3-Aminoisobutanoate <=> (S)-Methylmalonate semialdehyde. L-Alanine + (S)-Methylmalonate semialdehyde <=> Pyruvate + L-3-Aminoisobutanoate (R04187, EC 2.6.1.18). Catalysed by beta-alanine--pyruvate transaminase: A7K98_19495.

Compounds on the reference map, across all species
Acetyl-CoA; Thiamin diphosphate; Succinyl-CoA; Propanoyl-CoA; L-Leucine; 3-Methyl-2-oxobutanoic acid; Acetoacetate; L-Valine; 4-Methyl-2-oxopentanoate; Acetoacetyl-CoA; 2-Methyl-3-oxopropanoate; (S)-3-Hydroxy-3-methylglutaryl-CoA; L-Isoleucine; 2-Methylpropanoyl-CoA; (S)-3-Methyl-2-oxopentanoic acid; (S)-Methylmalonyl-CoA; (R)-3-Amino-2-methylpropanoate; (R)-Methylmalonyl-CoA; Methylmalonate; 3-Methylbutanoyl-CoA; 3-Methylcrotonyl-CoA; 3-Methylglutaconyl-CoA; L-3-Aminoisobutanoate; 2-Methylacetoacetyl-CoA; 2-Methylbut-2-enoyl-CoA; 2-Methylprop-2-enoyl-CoA; (2S,3S)-3-Hydroxy-2-methylbutanoyl-CoA; Branched chain fatty acid; 3-Hydroxyisovaleryl-CoA; (S)-3-Hydroxyisobutyryl-CoA; (S)-3-Hydroxyisobutyrate; (S)-Methylmalonate semialdehyde; Enzyme N6-(lipoyl)lysine; Enzyme N6-(dihydrolipoyl)lysine; 3-Methyl-1-hydroxybutyl-ThPP; [Dihydrolipoyllysine-residue (2-methylpropanoyl)transferase] S-(3-methylbutanoyl)dihydrolipoyllysine; 2-Methyl-1-hydroxypropyl-ThPP; [Dihydrolipoyllysine-residue (2-methylpropanoyl)transferase] S-(2-methylpropanoyl)dihydrolipoyllysine; 2-Methyl-1-hydroxybutyl-ThPP; [Dihydrolipoyllysine-residue (2-methylpropanoyl)transferase] S-(2-methylbutanoyl)dihydrolipoyllysine; (S)-2-Methylbutanoyl-CoA; 3-Hydroxyisovalerate

Name of this pathway: Valine, leucine and isoleucine degradation - Tatumella citrea
KEGG pathway tci00280
Class: Metabolism > Amino acid metabolism

Related pathways
  Citrate cycle (TCA cycle); Pyrimidine metabolism; Valine, leucine and isoleucine biosynthesis; Propanoate metabolism; Terpenoid backbone biosynthesis
